Chromatin organisation > post-translational histone modification > histone acetylation > NuA4 histone acetyltransferase complex > module shared with NuA4/SWR1 complexes > component YAF9
Oryza sativa Kitaake, MapMan bin assignment (PLAZA 5.0)

Identifier: 12.3.1.1.5.2
Parent bin: Chromatin organisation > post-translational histone modification > histone acetylation > NuA4 histone acetyltransferase complex > module shared with NuA4/SWR1 complexes

Genes assigned to this bin (1):
- OsKitaake06g025400
